Acetyl-CoA biosynthesis in Trichosporon asahii var. asahii CBS 8904

Class: Metabolic intermediate biosynthesis. Proteins placed by automatic annotation (unreviewed entries).

Sub-pathway: acetyl-CoA from acetate
Step 1 of 2: acetate kinase (EC 2.7.2.1). Genes: A1Q2_08276 (K1W6E2)
  acetate + ATP = acetyl phosphate + ADP [RHEA:11352]
